Pathway: Pyruvate metabolism - Aeromicrobium sp. A1-2
KEGG pathway aeb00620
Organism: Aeromicrobium sp. A1-2 (Prokaryotes > Bacteria > Actinomycetota > Aeromicrobium)
Projected from a reference pathway through KEGG orthologs, so not all of it need apply to this organism.
Class: Metabolism > Carbohydrate metabolism

[Pyruvate oxidation, pyruvate => acetyl-CoA (module M00307, complete in this genome)]
(1) Pyruvate + Thiamin diphosphate => 2-(alpha-Hydroxyethyl)thiamine diphosphate. Pyruvate + Thiamin diphosphate <=> 2-(alpha-Hydroxyethyl)thiamine diphosphate + CO2 (R00014, EC 1.2.4.1). Catalysed by pyruvate dehydrogenase E1 component: aceE (C6I20_04910).
(2) 2-(alpha-Hydroxyethyl)thiamine diphosphate + Enzyme N6-(lipoyl)lysine <=> [Dihydrolipoyllysine-residue acetyltransferase] S-acetyldihydrolipoyllysine + Thiamin diphosphate (R03270, EC 1.2.4.1). Catalysed by pyruvate dehydrogenase E1 component: aceE.
(3) [Dihydrolipoyllysine-residue acetyltransferase] S-acetyldihydrolipoyllysine <=> Acetyl-CoA + Enzyme N6-(dihydrolipoyl)lysine. Acetyl-CoA + Enzyme N6-(dihydrolipoyl)lysine <=> CoA + [Dihydrolipoyllysine-residue acetyltransferase] S-acetyldihydrolipoyllysine (R02569, EC 2.3.1.12). Catalysed by pyruvate dehydrogenase E2 component (dihydrolipoyllysine-residue acetyltransferase): sucB (C6I20_05385).
Alternative to steps 1-3: Pyruvate => Acetyl-CoA. Pyruvate + CoA + NAD+ <=> Acetyl-CoA + CO2 + NADH + H+ (R00209, EC 1.2.1.104). Catalysed by pyruvate dehydrogenase E1 component: aceE; dihydrolipoyl dehydrogenase: lpdA (C6I20_05390); pyruvate dehydrogenase E2 component (dihydrolipoyllysine-residue acetyltransferase): sucB.
(4) Enzyme N6-(dihydrolipoyl)lysine <=> Enzyme N6-(lipoyl)lysine. Enzyme N6-(dihydrolipoyl)lysine + NAD+ <=> Enzyme N6-(lipoyl)lysine + NADH + H+ (R07618, EC 1.8.1.4). Catalysed by dihydrolipoyl dehydrogenase: lpdA.

[CAM (Crassulacean acid metabolism), dark (module M00168, complete in this genome)]
(1) Phosphoenolpyruvate + CO2 => Oxaloacetate. Orthophosphate + Oxaloacetate <=> H2O + Phosphoenolpyruvate + CO2 (R00345, EC 4.1.1.31). Catalysed by phosphoenolpyruvate carboxylase: C6I20_15020.
(2) Oxaloacetate <=> (S)-Malate. (S)-Malate + NAD+ <=> Oxaloacetate + NADH + H+ (R00342, EC 1.1.1.37). Catalysed by malate dehydrogenase: C6I20_02010.

[Further reactions]
Pyruvate <=> Phosphoenolpyruvate. ATP + Pyruvate + Orthophosphate <=> AMP + Phosphoenolpyruvate + Diphosphate (R00206, EC 2.7.9.1). Catalysed by pyruvate, orthophosphate dikinase: C6I20_07890.
Acetyl phosphate <=> Acetate. ATP + Acetate <=> ADP + Acetyl phosphate (R00315, EC 2.7.2.1). Catalysed by acetate kinase: C6I20_16410.
Phosphoenolpyruvate => Pyruvate. ATP + Pyruvate <=> ADP + Phosphoenolpyruvate (R00200, EC 2.7.1.40). Catalysed by pyruvate kinase: pyk (C6I20_05900).
Acetyl phosphate => Acetate. Acetyl phosphate + H2O <=> Acetate + Orthophosphate (R00317, EC 3.6.1.7). Catalysed by acylphosphatase: C6I20_04570.
Acetate <=> Acetyl adenylate. ATP + Acetate <=> Diphosphate + Acetyl adenylate (R00316, EC 6.2.1.1). Catalysed by acetyl-CoA synthetase: acs (C6I20_14295).
Acetyl adenylate <=> Acetyl-CoA. Acetyl adenylate + CoA <=> AMP + Acetyl-CoA (R00236, EC 6.2.1.1). Catalysed by acetyl-CoA synthetase: acs.
Acetyl-CoA => Acetoacetyl-CoA. 2 Acetyl-CoA <=> CoA + Acetoacetyl-CoA (R00238, EC 2.3.1.16, 2.3.1.9). Catalysed by acetyl-CoA C-acetyltransferase: C6I20_02415, C6I20_03440, C6I20_03890, C6I20_06300, C6I20_10330, C6I20_11910, C6I20_15990; acetyl-CoA acyltransferase: C6I20_03345, C6I20_03430, C6I20_03655.
(S)-Malate <=> Pyruvate. (S)-Malate + NAD+ <=> Pyruvate + CO2 + NADH + H+ (R00214, EC 1.1.1.38). Catalysed by malate dehydrogenase (oxaloacetate-decarboxylating): C6I20_01250, C6I20_10560.
Pyruvate => Oxaloacetate. ATP + Pyruvate + HCO3- <=> ADP + Orthophosphate + Oxaloacetate (R00344, EC 6.4.1.1). Catalysed by pyruvate carboxylase: C6I20_16840.
Acetate <=> Acetyl-CoA. Succinyl-CoA + Acetate <=> Acetyl-CoA + Succinate (R10343, EC 2.8.3.18). Catalysed by succinyl-CoA:acetate CoA-transferase: C6I20_15275.
Acetyl-CoA => Malonyl-CoA. ATP + Acetyl-CoA + HCO3- <=> ADP + Orthophosphate + Malonyl-CoA (R00742, EC 6.4.1.2). Catalysed by acetyl-CoA carboxylase biotin carboxyl carrier protein: C6I20_03935; acetyl-CoA/propionyl-CoA/long-chain acyl-CoA carboxylase, biotin carboxylase, biotin carboxyl carrier protein: C6I20_02270, C6I20_15200.
Acetyl-CoA => alpha-Isopropylmalate. alpha-Isopropylmalate + CoA <=> Acetyl-CoA + 3-Methyl-2-oxobutanoic acid + H2O (R01213, EC 2.3.3.13). Catalysed by 2-isopropylmalate synthase: leuA (C6I20_04615), C6I20_09905.
Phosphoenolpyruvate => Pyruvate. Nucleoside triphosphate + Pyruvate <=> NDP + Phosphoenolpyruvate (R02320, EC 2.7.1.40). Catalysed by pyruvate kinase: pyk.
Oxaloacetate <=> Phosphoenolpyruvate. GTP + Oxaloacetate <=> GDP + Phosphoenolpyruvate + CO2 (R00431, EC 4.1.1.32). Catalysed by phosphoenolpyruvate carboxykinase (GTP): C6I20_15015, C6I20_15270.
Oxaloacetate <=> Phosphoenolpyruvate. ITP + Oxaloacetate <=> IDP + Phosphoenolpyruvate + CO2 (R00726, EC 4.1.1.32). Catalysed by phosphoenolpyruvate carboxykinase (GTP): C6I20_15015, C6I20_15270.
(S)-Malate <=> Fumarate. (S)-Malate <=> Fumarate + H2O (R01082, EC 4.2.1.2). Catalysed by fumarate hydratase, class II: aspA (C6I20_11685).
(S)-Lactate => Pyruvate. (S)-Lactate + 2 Ferricytochrome c <=> Pyruvate + 2 Ferrocytochrome c + 2 H+ (R00196, EC 1.1.2.3). Catalysed by L-lactate dehydrogenase (cytochrome): C6I20_11930.
Acetaldehyde <=> Acetyl-CoA. Acetaldehyde + CoA + NAD+ <=> Acetyl-CoA + NADH + H+ (R00228, EC 1.2.1.10). Catalysed by acetaldehyde dehydrogenase: C6I20_03240.
Acetaldehyde <=> Acetate. Acetaldehyde + NAD+ + H2O <=> Acetate + NADH + H+ (R00710, EC 1.2.1.3). Catalysed by aldehyde dehydrogenase (NAD+): C6I20_02215.
Acetaldehyde <=> Acetate. Acetaldehyde + NADP+ + H2O <=> Acetate + NADPH + H+ (R00711, EC 1.2.1.-). Catalysed by aldehyde dehydrogenase: C6I20_12710.
(R)-S-Lactoylglutathione => (R)-Lactate. (R)-S-Lactoylglutathione + H2O <=> Glutathione + (R)-Lactate (R01736, EC 3.1.2.6). Catalysed by hydroxyacylglutathione hydrolase: C6I20_09150.

[Other genes on the map]
C6I20_04975: MBL fold metallo-hydrolase
C6I20_07465: MBL fold metallo-hydrolase

[Modules complete in this genome]
CAM (Crassulacean acid metabolism), dark (M00168)
Pyruvate oxidation, pyruvate => acetyl-CoA (M00307)
